Phospholipid metabolism in Halospina denitrificans

Class: Lipid metabolism. Proteins placed by automatic annotation (unreviewed entries).

Member: acyl phosphate:glycerol-3-phosphate acyltransferase (EC 2.3.1.275). Genes: plsY (DES49_0697, A0A4R7K2F4)
  an acyl phosphate + sn-glycerol 3-phosphate = a 1-acyl-sn-glycero-3-phosphate + phosphate [RHEA:34075]
Member: phosphate acyltransferase (EC 2.3.1.274). Genes: plsX (DES49_2283, A0A4R7JQB2)
  a fatty acyl-[ACP] + phosphate = an acyl phosphate + holo-[ACP] [RHEA:42292]
